Fatty Acid Metabolism in Limnobacter thiooxidans
Subsystem of Limnobacter_thiooxidans (zimmermann-kogadeeva-group/Practical_Metabolic_modelling), a genome-scale metabolic model of Limnobacter thiooxidans. It holds 135 reactions and 11 genes.
The model file names no subsystems; reactions are grouped by the subsystem or pathway that their identifiers have in BiGG, VMH, KEGG or MetaCyc, so a group may be only a fragment of its pathway.

1. Palmitoyl CoA desaturase  n C160CoA   n C161CoA, EC 1.14.19.1
   H+ + NADPH + O2 + Palmitoyl-CoA (n-C16:0CoA) → 2 H2O + Hexadecenoyl-CoA (n-C16:1CoA) + NADP+  (cytosol)
   Genes: contig_1_1869 or contig_1_1892

2. Acyl CoA dehydrogenase  cis hexadec 9 enoyl CoA
   FAD + Hexadecenoyl-CoA (n-C16:1CoA) ⇌ FADH2 + (E)-hexadec-2-enoyl-CoA  (cytosol)
   Genes: contig_1_1106

3. 3 hydroxyacyl CoA dehydratase  3 hydroxy  9Z  hexadecenyl CoA
   S 3 hydroxy 9Z hexadecenyl CoA ⇌ H2O + (E)-hexadec-2-enoyl-CoA  (cytosol)
   Genes: contig_1_2397

4. Stearoyl CoA desaturase  n C180CoA   n C181CoA, EC 1.14.19.1
   H+ + NADPH + O2 + Stearoyl-CoA (n-C18:0CoA) → 2 H2O + NADP+ + Octadecenoyl-CoA (n-C18:1CoA)  (cytosol)
   Genes: contig_1_1869 or contig_1_1892

5. Acyl CoA dehydrogenase  acyl CoA dehydrogenase  oleicyl CoA   C181d9
   FAD + Octadecenoyl-CoA (n-C18:1CoA) ⇌ FADH2 + Trans cis octadeca 2 9 dienoyl CoA  (cytosol)
   Genes: contig_1_1106

6. 3 hydroxyacyl CoA dehydratase  3 hydroxy  9Z  octadecenyl CoA
   S 3 hydroxy 9Z octadecenyl CoA ⇌ H2O + Trans cis octadeca 2 9 dienoyl CoA  (cytosol)
   Genes: contig_1_2397

7. 3 hydroxyacyl CoA dehydratase  3 hydroxy  11Z  octadecenyl CoA
   3 hydroxy 11Z octadecenyl CoA ⇌ H2O + Trans cis octadeca 2 11 dienoyl CoA  (cytosol)
   Genes: contig_1_2397

8. Acyl CoA dehydrogenase  vaccenyl CoA
   FAD + Vaccenyl coenzyme A ⇌ FADH2 + Trans cis octadeca 2 11 dienoyl CoA  (cytosol)
   Genes: contig_1_1106

9. 3 hydroxyacyl CoA dehydratase  3 hydroxy  7Z  tetradecenyl CoA
   S 3 hydroxy 7Z tetradecenyl CoA ⇌ H2O + Trans cis tetradeca 2 7 dienoyl CoA  (cytosol)
   Genes: contig_1_2397

10. Acyl CoA dehydrogenase  cis tetradec 7 enoyl CoA
   FAD + Tetradecenoyl-CoA (n-C14:1CoA) ⇌ FADH2 + Trans cis tetradeca 2 7 dienoyl CoA  (cytosol)
   Genes: contig_1_1106

11. 3 hydroxyacyl CoA dehydratase  3 hydroxy  5Z  dodedecenyl CoA
   S 3 hydroxy 5Z dodedecenyl CoA ⇌ Trans cis dodedeca 2 5 dienoyl CoA + H2O  (cytosol)
   Genes: contig_1_2397

12. Acyl CoA dehydrogenase  cis dodedec 5 enoyl CoA  C121d5
   Cis dodedec 5 enoyl CoA + FAD + H+ ⇌ Trans cis dodedeca 2 5 dienoyl CoA + FADH2  (cytosol)
   Genes: contig_1_1106

13. 3 hydroxyacyl CoA dehydratase  3 hydroxy  7Z  hexadecenyl CoA
   S 3 hydroxy 7Z hexadecenyl CoA ⇌ H2O + Trans cis hexadeca 2 7 dienoyl CoA  (cytosol)
   Genes: contig_1_2397

14. Acyl CoA dehydrogenase  cis hexadec 7 enoyl CoA
   FAD + Cis hexadec 7 enoyl CoA ⇌ FADH2 + Trans cis hexadeca 2 7 dienoyl CoA  (cytosol)
   Genes: contig_1_1106

15. 3 hydroxyacyl CoA dehydratase  3 hydroxy  5Z  tetradecenyl CoA
   3-hydroxy-(5Z)-dodecenoyl-CoA ⇌ H2O + Trans cis tetradeca 2 5 dienoyl CoA  (cytosol)
   Genes: contig_1_2397

16. Acyl CoA dehydrogenase  cis tetradec 5 enoyl CoA
   FAD + Cis tetradec 5 enoyl CoATetradecenoyl CoA n C141d5CoA ⇌ FADH2 + Trans cis tetradeca 2 5 dienoyl CoA  (cytosol)
   Genes: contig_1_1106

17. 3 hydroxyacyl CoA dehydratase  3 hydroxy  6Z  octadecenyl CoA
   S 3 hydroxy 6Z octadecenyl CoA ⇌ H2O + Trans cis octadeca 2 6 dienoyl CoA  (cytosol)
   Genes: contig_1_2397

18. Acyl CoA dehydrogenase  petroselenyl CoA
   FAD + Petroselenic coenzyme A + 2 H+ ⇌ FADH2 + Trans cis octadeca 2 6 dienoyl CoA  (cytosol)
   Genes: contig_1_1106

19. 3 hydroxyacyl CoA dehydratase  3 hydroxy  4Z  hexadecenyl CoA
   S 3 hydroxy 4Z hexadecenyl CoA ⇌ H2O + Trans cis hexadeca 2 4 dienoyl CoA  (cytosol)
   Genes: contig_1_2397

20. Acyl CoA dehydrogenase  cis hexadec 4 enoyl CoA
   FAD + Cis hexadec 4 enoyl CoA + H+ ⇌ FADH2 + Trans cis hexadeca 2 4 dienoyl CoA  (cytosol)
   Genes: contig_1_1106

21. 3 hydroxyacyl CoA dehydratase  3 hydroxy  9Z 12Z  octadec dienyl CoA
   S 3 hydroxy 9Z 12Z octadecedienyl CoA ⇌ H2O + Trans cis cis octadeca 2 9 12 trienoyl CoA  (cytosol)
   Genes: contig_1_2397

22. Acyl CoA dehydrogenase  linoleic coenzyme A
   FAD + Linoleic coenzyme A ⇌ FADH2 + Trans cis cis octadeca 2 9 12 trienoyl CoA + 2 H+  (cytosol)
   Genes: contig_1_1106

23. 3 hydroxyacyl CoA dehydratase  3 hydroxy  7Z 10Z  hexadec dienyl CoA
   3-hydroxy-(7Z,10Z)-hexadecadienoyl-CoA ⇌ H2O + Trans cis cis hexadeca 2 7 10 trienoyl CoA  (cytosol)
   Genes: contig_1_2397

24. Acyl CoA dehydrogenase  cis cis hexadec 7 10 dienoyl CoA
   FAD + Cis cis hexadec 7 10 dienoyl CoA ⇌ FADH2 + Trans cis cis hexadeca 2 7 10 trienoyl CoA  (cytosol)
   Genes: contig_1_1106

25. 3 hydroxyacyl CoA dehydratase  3 hydroxy  5Z 8Z  tetradec dienyl CoA
   S 3 hydroxy 5Z 8Z tetradecedienyl CoA ⇌ H2O + Trans cis cis tetradec 2 5 8 trienoyl CoA  (cytosol)
   Genes: contig_1_2397

26. Acyl CoA dehydrogenase  cis cis tetradec 5 8 dienoyl CoA
   FAD + Cis cis tetradec 5 8 dienoyl CoA ⇌ FADH2 + Trans cis cis tetradec 2 5 8 trienoyl CoA  (cytosol)
   Genes: contig_1_1106

27. 3 hydroxyacyl CoA dehydratase  3 hydroxy  6Z  dodedecenyl CoA
   S 3 hydroxy 6Z dodedecenyl CoA ⇌ Trans cis dodedec 2 6 dienoyl CoA + H2O  (cytosol)
   Genes: contig_1_2397

28. 3 hydroxyacyl CoA dehydratase  3 hydroxy  4Z  decenyl CoA
   3 Hydroxy 4Z decenoyl CoA ⇌ 2 trans 4 cis decadienoyl CoA + H2O  (cytosol)
   Genes: contig_1_2397

29. 2 4 dienoyl CoA reductase
   2 trans 4 cis decadienoyl CoA + H+ + NADPH → Trans-Dec-2-enoyl-CoA + NADP+  (cytosol)
   Genes: contig_1_1379

30. Acyl CoA dehydrogenase  4 cis decenoyl CoA
   4 cis decenoyl CoA + FAD + 2 H+ ⇌ 2 trans 4 cis decadienoyl CoA + FADH2  (cytosol)
   Genes: contig_1_1106

31. Fatty acid  CoA ligase  tetradecenoate, EC 6.2.1.3
   ATP + CoA + Tetradecenoate (n-C14:1) → AMP + Diphosphate + Tetradecenoyl-CoA (n-C14:1CoA)  (cytosol)
   Genes: contig_1_2445

32. Fatty acid CoA ligase  octadecenoate transport via vectoral Co A coupling
   ATP [cytosol] + CoA [cytosol] + H+ [periplasm] + Vaccenic acid [periplasm] → AMP [cytosol] + H+ [cytosol] + Diphosphate [cytosol] + Vaccenyl coenzyme A [cytosol]
   Genes: contig_1_2445

33. Palmitoyl Coenzyme A Hydrolase
   H2O + Vaccenyl coenzyme A → CoA + H+ + Vaccenic acid  (cytosol)

34. Fatty acid CoA ligase  petroselenic acid transport via vectoral Co A coupling
   ATP [cytosol] + CoA [cytosol] + H+ [periplasm] + Petroselaidic acid [periplasm] → AMP [cytosol] + H+ [cytosol] + Diphosphate [cytosol] + Petroselenic coenzyme A [cytosol]
   Genes: contig_1_2445

35. Fatty acid CoA ligase  linoleic acid transport via vectoral Co A coupling
   ATP [cytosol] + CoA [cytosol] + H+ [periplasm] + Linoleic acid (all cis C18:2) n-6 [periplasm] → AMP [cytosol] + H+ [cytosol] + Linoleic coenzyme A [cytosol] + Diphosphate [cytosol]
   Genes: contig_1_2445

36. Linoleoyl-CoA hydrolase (18:2(9Z,12Z)), EC 3.1.2.2
   H2O + Linoleic coenzyme A → CoA + H+ + Linoleic acid (all cis C18:2) n-6  (cytosol)

37. Fatty acid  CoA ligase  hexanoate
   ATP + CoA + Hexanoate (n-C6:0) → AMP + Hexanoyl-CoA (n-C6:0CoA) + Diphosphate  (cytosol)
   Genes: contig_1_2445

38. Fatty acid  CoA ligase  heptanoate transport via vectoral Co A coupling
   ATP [cytosol] + CoA [cytosol] + H+ [periplasm] + Heptanoate [periplasm] → AMP [cytosol] + H+ [cytosol] + Heptanoyl-COA [cytosol] + Diphosphate [cytosol]
   Genes: contig_1_2445

39. Acyl CoA dehydrogenase  heptanoyl CoA
   FAD + Heptanoyl-COA + 2 H+ ⇌ FADH2 + Hep 2 enoyl CoA  (cytosol)
   Genes: contig_1_1106

40. 3 hydroxyacyl CoA dehydratase  3 hydroxyheptanoyl CoA
   H2O + Hep 2 enoyl CoA ⇌ 3 Hydroxyheptanoyl CoA  (cytosol)
   Genes: contig_1_2397

41. 3 hydroxyacyl CoA dehydrogenase   3 oxoheptaryl CoA
   3 Hydroxyheptanoyl CoA + NAD+ → 3 oxoheptanoyl CoA + H+ + NADH  (cytosol)
   Genes: contig_1_1591

42. Acetyl CoA C acyltransferase  3 oxoheptaryl CoA
   3 oxoheptanoyl CoA + CoA → Acetyl-CoA + Pentanoyl-CoA  (cytosol)
   Genes: contig_1_1596

43. Fatty acid synthase  n C80   lumped reaction, EC 2.3.1.85
   Acetyl-CoA + 8 H+ + 3 Malonyl CoA + 6 NADPH → 3 CO2 + 4 CoA + 2 H2O + 6 NADP+ + Octanoate (n-C8:0)  (cytosol)
   Genes: contig_1_1190 or contig_1_1961

44. Fatty acid synthase  n C100, EC 2.3.1.85
   3 H+ + Malonyl CoA + 2 NADPH + Octanoate (n-C8:0) → CO2 + CoA + Decanoate (n-C10:0) + H2O + 2 NADP+  (cytosol)
   Genes: contig_1_1190 or contig_1_1961

45. Fatty acid synthase  n C120, EC 2.3.1.85
   Decanoate (n-C10:0) + 3 H+ + Malonyl CoA + 2 NADPH → CO2 + CoA + Dodecanoate (n-C12:0) + H2O + 2 NADP+  (cytosol)
   Genes: contig_1_1190 or contig_1_1961

46. Fatty acid synthase  n C140, EC 2.3.1.85
   Dodecanoate (n-C12:0) + 3 H+ + Malonyl CoA + 2 NADPH → CO2 + CoA + H2O + 2 NADP+ + Tetradecanoate (n-C14:0)  (cytosol)
   Genes: contig_1_1190 or contig_1_1961

47. Fatty acid synthase  n C160, EC 2.3.1.85
   3 H+ + Malonyl CoA + 2 NADPH + Tetradecanoate (n-C14:0) → CO2 + CoA + H2O + Hexadecanoate (n-C16:0) + 2 NADP+  (cytosol)
   Genes: contig_1_1190 or contig_1_1961

48. Fatty acid synthase  n C180, EC 2.3.1.85
   3 H+ + Hexadecanoate (n-C16:0) + Malonyl CoA + 2 NADPH → CO2 + CoA + H2O + 2 NADP+ + Octadecanoate (n-C18:0)  (cytosol)
   Genes: contig_1_1190 or contig_1_1961

49. Fatty acid synthase  n C181
   4 H+ + Hexadecanoate (n-C16:0) + Malonyl CoA + 3 NADPH + O2 → CO2 + CoA + 3 H2O + 3 NADP+ + Octadecenoate (n-C18:1)  (cytosol)
   Genes: contig_1_1961

50. Fatty acid synthase  n C161
   4 H+ + Malonyl CoA + 3 NADPH + O2 + Tetradecanoate (n-C14:0) → CO2 + CoA + 3 H2O + Hexadecenoate (n-C16:1) + 3 NADP+  (cytosol)
   Genes: contig_1_1961

51. Long-Chain-Fatty-Acid Coenzyme A Ligase
   ATP + CoA + Dodecanoate (n-C12:0) → AMP + Dodecanoyl-CoA (n-C12:0CoA) + Diphosphate  (cytosol)
   Genes: contig_1_2445

52. Fatty acid CoA thioesterase  pentanoate
   H2O + Pentanoyl-CoA → CoA + H+ + Pentanoate  (cytosol)

53. Fatty acid  CoA ligase  pentanoate
   ATP + CoA + Pentanoate → AMP + Diphosphate + Pentanoyl-CoA  (cytosol)
   Genes: contig_1_2445

54. Fatty acid CoA thioesterase  heptanoate
   H2O + Heptanoyl-COA → CoA + H+ + Heptanoate  (cytosol)

55. Acyl-CoA synthetase (7:0)
   ATP + CoA + Heptanoate → AMP + Heptanoyl-COA + Diphosphate  (cytosol)
   Genes: contig_1_2445

56. Fatty acid  CoA ligase  nonanoic acid transport via vectoral Co A coupling
   ATP [cytosol] + CoA [cytosol] + H+ [periplasm] + Nonanoate [periplasm] → AMP [cytosol] + H+ [cytosol] + Nonanoyl CoA [cytosol] + Diphosphate [cytosol]
   Genes: contig_1_2445

57. Acyl CoA dehydrogenase  nonanoyl CoA
   FAD + Nonanoyl CoA ⇌ FADH2 + Nona 2 enoyl CoA + 2 H+  (cytosol)
   Genes: contig_1_1106

58. 3 hydroxyacyl CoA dehydratase  3 hydroxynonanoyl CoA
   H2O + Nona 2 enoyl CoA ⇌ 3 Hydroxynonanoyl CoA  (cytosol)
   Genes: contig_1_2397

59. 3 hydroxyacyl CoA dehydrogenase  3 oxononaryl CoA
   3 Hydroxynonanoyl CoA + NAD+ → 3 Oxononanoyl CoA + H+ + NADH  (cytosol)
   Genes: contig_1_1591

60. Acetyl CoA C acyltransferase  3 oxononaryl CoA
   3 Oxononanoyl CoA + CoA → Acetyl-CoA + Heptanoyl-COA  (cytosol)
   Genes: contig_1_1596

61. Fatty acid CoA thioesterase  nonanoate
   H2O + Nonanoyl CoA → CoA + H+ + Nonanoate  (cytosol)

62. Fatty acid  CoA ligase  nonanoic acid
   ATP + CoA + Nonanoate → AMP + Nonanoyl CoA + Diphosphate  (cytosol)
   Genes: contig_1_2445

63. Fatty acid  CoA ligase  Phenyl decanoate transport via vectoral Co A coupling
   ATP [cytosol] + CoA [cytosol] + H+ [periplasm] + 10 Phenyldecanoic acid [periplasm] → AMP [cytosol] + H+ [cytosol] + Phenyl Decanoyl CoA Phe C100CoA [cytosol] + Diphosphate [cytosol]
   Genes: contig_1_2445

64. Acyl CoA dehydrogenase  Phenyldecanoyl CoA
   FAD + Phenyl Decanoyl CoA Phe C100CoA + 2 H+ ⇌ FADH2 + Phenyl deca 2 enoyl CoA  (cytosol)
   Genes: contig_1_1106 or contig_1_417

65. 3 hydroxyacyl CoA dehydratase  3 hydroxyphenyldecanoyl CoA
   H2O + Phenyl deca 2 enoyl CoA ⇌ 3 Hydroxyphenyldecanoyl CoA  (cytosol)
   Genes: contig_1_2397

66. 3 hydroxyacyl CoA dehydrogenase  3 oxophenydecanoyl CoA
   3 Hydroxyphenyldecanoyl CoA + NAD+ → 3 Oxophenyldecanoyl CoA + H+ + NADH  (cytosol)

67. Fatty acid  CoA ligase  Phenyl pentanoate transport via vectoral Co A coupling
   ATP [cytosol] + CoA [cytosol] + H+ [periplasm] + 5 phenylvaleric acid [periplasm] → AMP [cytosol] + H+ [cytosol] + Diphosphate [cytosol] + Phenyl Pentanoyl CoA Phe C50CoA [cytosol]
   Genes: contig_1_2445

68. Acyl CoA dehydrogenase  Phenylpentanoyl CoA
   FAD + Phenyl Pentanoyl CoA Phe C50CoA + 2 H+ ⇌ FADH2 + Phenyl pent 2 enoyl CoA  (cytosol)
   Genes: contig_1_1106 or contig_1_417

69. 3 hydroxyacyl CoA dehydratase  3 hydroxyphenylpentanoyl CoA
   H2O + Phenyl pent 2 enoyl CoA ⇌ 3 Hydroxyphenylpentanoyl CoA  (cytosol)
   Genes: contig_1_2397

70. 3 hydroxyacyl CoA dehydrogenase  3 oxophenypentanoyl CoA
   3 Hydroxyphenylpentanoyl CoA + NAD+ → 3 Oxophenylpentanoyl CoA + H+ + NADH  (cytosol)

71. Acetyl CoA C acyltransferase  3 oxophenylpentaoyl CoA
   3 Oxophenylpentanoyl CoA + CoA → Acetyl-CoA + 3 Phenyl propionyl CoA Phe C30 CoA  (cytosol)

72. Acyl CoA dehydrogenase  Phenylpropionyl CoA
   FAD + 3 Phenyl propionyl CoA Phe C30 CoA + 2 H+ ⇌ Cinnamoyl CoA + FADH2  (cytosol)
   Genes: contig_1_1106 or contig_1_417

73. Cinnamoyl CoA Hydrolase
   Cinnamoyl CoA + H2O → Trans-Cinnamate + CoA + H+  (cytosol)

74. Fatty acid  CoA ligase  Phenyl hexanoate transport via vectoral Co A coupling
   ATP [cytosol] + CoA [cytosol] + H+ [periplasm] + 6 Phenylhexanoic acid [periplasm] → AMP [cytosol] + H+ [cytosol] + Phenyl Hexanoyl CoA Phe C160CoA [cytosol] + Diphosphate [cytosol]
   Genes: contig_1_2445

75. Acyl CoA dehydrogenase  Phenylhexanoyl CoA
   FAD + Phenyl Hexanoyl CoA Phe C160CoA + 2 H+ ⇌ FADH2 + Phenyl hexa 2 enoyl CoA  (cytosol)
   Genes: contig_1_1106 or contig_1_417

76. 3 hydroxyacyl CoA dehydratase  3 hydroxyphenylhexanoyl CoA
   H2O + Phenyl hexa 2 enoyl CoA ⇌ 3 Hydroxyphenylhexanoyl CoA  (cytosol)
   Genes: contig_1_2397

77. 3 hydroxyacyl CoA dehydrogenase  3 oxophenyhexanoyl CoA
   3 Hydroxyphenylhexanoyl CoA + NAD+ → 3 Oxophenylhexanoyl CoA + H+ + NADH  (cytosol)

78. Acetyl CoA C acyltransferase  3 oxophenylhexanoyl CoA
   3 Oxophenylhexanoyl CoA + CoA → Acetyl-CoA + 4 Phenyl butyryl CoA Phe C4CoA  (cytosol)

79. Acyl CoA dehydrogenase  Phenylbutyryl CoA
   FAD + 4 Phenyl butyryl CoA Phe C4CoA + 2 H+ ⇌ FADH2 + 4 Phenyl but 2 enoyl CoA  (cytosol)
   Genes: contig_1_1106 or contig_1_417

80. 3 hydroxyacyl CoA dehydratase  3 hydroxyphenylbutyryl CoA
   H2O + 4 Phenyl but 2 enoyl CoA ⇌ 3 Hydroxyphenylbutanoyl CoA  (cytosol)
   Genes: contig_1_2397

81. 3 hydroxyacyl CoA dehydrogenase  3 oxophenybutyryl CoA
   3 Hydroxyphenylbutanoyl CoA + NAD+ → 3 Oxophenylbutanoyl CoA + H+ + NADH  (cytosol)

82. Acetyl CoA C acyltransferase  3 oxophenylbutyryl CoA
   3 Oxophenylbutanoyl CoA + CoA → Acetyl-CoA + Phenylacetyl-CoA  (cytosol)

83. Fatty acid  CoA ligase  Phenyl heptanoate transport via vectoral Co A coupling
   ATP [cytosol] + CoA [cytosol] + H+ [periplasm] + 7 Phenylheptanoic acid [periplasm] → AMP [cytosol] + H+ [cytosol] + Phenyl Heptanoyl CoA Phe C70CoA [cytosol] + Diphosphate [cytosol]
   Genes: contig_1_2445

84. Acyl CoA dehydrogenase  Phenylheptanoyl CoA
   FAD + Phenyl Heptanoyl CoA Phe C70CoA + 2 H+ ⇌ FADH2 + Phenyl hepta 2 enoyl CoA  (cytosol)
   Genes: contig_1_1106 or contig_1_417

85. 3 hydroxyacyl CoA dehydratase  3 hydroxyphenylheptanoyl CoA
   H2O + Phenyl hepta 2 enoyl CoA ⇌ 3 Hydroxyphenylheptanoyl CoA  (cytosol)
   Genes: contig_1_2397

86. 3 hydroxyacyl CoA dehydrogenase  3 oxophenyheptanoyl CoA
   3 Hydroxyphenylheptanoyl CoA + NAD+ → 3 Oxophenylheptanoyl CoA + H+ + NADH  (cytosol)

87. Acetyl CoA C acyltransferase  3 oxophenylheptanoyl CoA
   3 Oxophenylheptanoyl CoA + CoA → Acetyl-CoA + Phenyl Pentanoyl CoA Phe C50CoA  (cytosol)

88. Fatty acid  CoA ligase  Phenyl octanoate transport via vectoral Co A coupling
   ATP [cytosol] + CoA [cytosol] + H+ [periplasm] + 8 Phenyloctanoic acid [periplasm] → AMP [cytosol] + H+ [cytosol] + Phenyl Octanoyl CoA Phe C80CoA [cytosol] + Diphosphate [cytosol]
   Genes: contig_1_2445

89. Acyl CoA dehydrogenase  Phenyloctanoyl CoA
   FAD + Phenyl Octanoyl CoA Phe C80CoA + 2 H+ ⇌ FADH2 + Phenyl octa 2 enoyl CoA  (cytosol)
   Genes: contig_1_1106 or contig_1_417

90. 3 hydroxyacyl CoA dehydratase  3 hydroxyphenyloctanoyl CoA
   H2O + Phenyl octa 2 enoyl CoA ⇌ 3 Hydroxyphenyloctanoyl CoA  (cytosol)
   Genes: contig_1_2397

91. 3 hydroxyacyl CoA dehydrogenase  3 oxophenyoctanoyl CoA
   3 Hydroxyphenyloctanoyl CoA + NAD+ → 3 Oxophenyloctanoyl CoA + H+ + NADH  (cytosol)

92. Acetyl CoA C acyltransferase  3 oxophenyloctanoyl CoA
   3 Oxophenyloctanoyl CoA + CoA → Acetyl-CoA + Phenyl Hexanoyl CoA Phe C160CoA  (cytosol)

93. Fatty acid  CoA ligase  Phenyl nonanoate transport via vectoral Co A coupling
   ATP [cytosol] + CoA [cytosol] + H+ [periplasm] + 9 Phenylnonanoic acid [periplasm] → AMP [cytosol] + H+ [cytosol] + Phenyl nonanoyl CoA Phe C90CoA [cytosol] + Diphosphate [cytosol]
   Genes: contig_1_2445

94. Acyl CoA dehydrogenase  Phenylnonanoyl CoA
   FAD + Phenyl nonanoyl CoA Phe C90CoA + 2 H+ ⇌ FADH2 + Phenyl nona 2 enoyl CoA  (cytosol)
   Genes: contig_1_1106 or contig_1_417

95. 3 hydroxyacyl CoA dehydratase  3 hydroxyphenylnonanoyl CoA
   H2O + Phenyl nona 2 enoyl CoA ⇌ 3 Hydroxyphenylnonanoyl CoA  (cytosol)
   Genes: contig_1_2397

96. 3 hydroxyacyl CoA dehydrogenase  3 oxophenynonanoyl CoA
   3 Hydroxyphenylnonanoyl CoA + NAD+ → 3 Oxophenylnonanoyl CoA + H+ + NADH  (cytosol)

97. Acetyl CoA C acyltransferase  3 oxophenylnonanoyl CoA
   3 Oxophenylnonanoyl CoA + CoA → Acetyl-CoA + Phenyl Heptanoyl CoA Phe C70CoA  (cytosol)

98. Fatty acid  CoA ligase  6 acetylthiohexanoate transport via vectoral Co A coupling
   6 acetylthiohexanoic acid [periplasm] + ATP [cytosol] + CoA [cytosol] + H+ [periplasm] → 6 Acetylthiohexanoyl CoA [cytosol] + AMP [cytosol] + H+ [cytosol] + Diphosphate [cytosol]
   Genes: contig_1_2445

99. Acyl CoA dehydrogenase  6 acetylthiohexanoyl CoA
   6 Acetylthiohexanoyl CoA + FAD + 2 H+ ⇌ 6 acetylthiohex 2 enoyl CoA + FADH2  (cytosol)
   Genes: contig_1_1106

100. 3 hydroxyacyl CoA dehydratase  3 hydroxy 6 acetylthiohexanoyl CoA
   6 acetylthiohex 2 enoyl CoA + H2O ⇌ 3 Hydroxy 6 acetylthiohexanoyl CoA  (cytosol)
   Genes: contig_1_2397

101. 3 hydroxyacyl CoA dehydrogenase  3 oxo 6acetylthiohexanoyl CoA
   3 Hydroxy 6 acetylthiohexanoyl CoA + NAD+ → 3 Oxo 6 acetylthiohexanoyl CoA + H+ + NADH  (cytosol)
   Genes: contig_1_1591

102. Acetyl CoA C acyltransferase  3 oxo 6 acetylthiohexanoyl CoA
   3 Oxo 6 acetylthiohexanoyl CoA + CoA → 4 Acetylthiobutanoyl CoA + Acetyl-CoA  (cytosol)
   Genes: contig_1_1596

103. Acyl CoA dehydrogenase  4 acetylthiobutanoyl CoA
   4 Acetylthiobutanoyl CoA + FAD + 2 H+ ⇌ 4 acetylthiobut 2 enoyl CoA + FADH2  (cytosol)
   Genes: contig_1_1106

104. 3 hydroxyacyl CoA dehydratase  3 hydroxy 4 acetylthiobutanoyl CoA
   4 acetylthiobut 2 enoyl CoA + H2O ⇌ 3 Hydroxy 4 acetylthiobutanyl CoA  (cytosol)
   Genes: contig_1_2397

105. 3 hydroxyacyl CoA dehydrogenase  3 oxo  11Z  octadecenyl CoA
   3 hydroxy 11Z octadecenyl CoA + NAD+ → 3 oxo 11Z octadecenyl CoA + H+ + NADH  (cytosol)
   Genes: contig_1_1591

106. Acetyl CoA C acyltransferase  cis hexadec 9 enoyl CoA
   3 oxo 11Z octadecenyl CoA + CoA → Acetyl-CoA + Hexadecenoyl-CoA (n-C16:1CoA)  (cytosol)
   Genes: contig_1_1596

107. 3 hydroxyacyl CoA dehydrogenase  3 oxo  9Z  hexadecenyl CoA
   S 3 hydroxy 9Z hexadecenyl CoA + NAD+ → 3 oxo 9Z hexadecenyl CoA + H+ + NADH  (cytosol)
   Genes: contig_1_1591

108. Acetyl CoA C acyltransferase  cis tetradec 7 enoyl CoA
   3 oxo 9Z hexadecenyl CoA + CoA → Acetyl-CoA + Tetradecenoyl-CoA (n-C14:1CoA)  (cytosol)
   Genes: contig_1_1596

109. 3 hydroxyacyl CoA dehydrogenase  3 oxo  7Z  tetradecenyl CoA
   S 3 hydroxy 7Z tetradecenyl CoA + NAD+ → 3 oxo 7Z tetradecenyl CoA + H+ + NADH  (cytosol)
   Genes: contig_1_1591

110. Acetyl CoA C acyltransferase  cis dodedec 5 enoyl CoA  C121d5
   3 oxo 7Z tetradecenyl CoA + CoA → Acetyl-CoA + Cis dodedec 5 enoyl CoA  (cytosol)
   Genes: contig_1_1596

111. 3 hydroxyacyl CoA dehydrogenase  3 oxo  5Z  dodedecenyl CoA
   S 3 hydroxy 5Z dodedecenyl CoA + NAD+ → 3 oxo 5Z dodedecenyl CoA + H+ + NADH  (cytosol)
   Genes: contig_1_1591

112. Acetyl CoA C acyltransferase  cis dec 3 enoyl CoA  C101d3
   3 oxo 5Z dodedecenyl CoA + CoA → Acetyl-CoA + 1-decanoyl-CoA  (cytosol)
   Genes: contig_1_1596

113. Decenyl coa cis trans isomerization  cis dec 3 enoyl CoA
   1-decanoyl-CoA → Trans-Dec-2-enoyl-CoA + H+  (cytosol)

114. 3 hydroxyacyl CoA dehydrogenase  3 oxo  9Z  octadecenyl CoA
   S 3 hydroxy 9Z octadecenyl CoA + NAD+ → 3 oxo 9Z octadecenyl CoA + H+ + NADH  (cytosol)
   Genes: contig_1_1591

115. Acetyl CoA C acyltransferase  cis hexadec 7 enoyl CoA
   3 oxo 9Z octadecenyl CoA + CoA → Acetyl-CoA + Cis hexadec 7 enoyl CoA  (cytosol)
   Genes: contig_1_1596

116. 3 hydroxyacyl CoA dehydrogenase  3 oxo  7Z  hexadecenyl CoA
   S 3 hydroxy 7Z hexadecenyl CoA + NAD+ → 3 oxo 7Z hexadecenyl CoA + H+ + NADH  (cytosol)
   Genes: contig_1_1591

117. Acetyl CoA C acyltransferase  cis tetradec 5 enoyl CoA
   3 oxo 7Z hexadecenyl CoA + CoA → Acetyl-CoA + Cis tetradec 5 enoyl CoATetradecenoyl CoA n C141d5CoA  (cytosol)
   Genes: contig_1_1596

118. 3 hydroxyacyl CoA dehydrogenase  3 oxo  5Z  tetradecenyl CoA
   3-hydroxy-(5Z)-dodecenoyl-CoA + NAD+ → 3 oxo 5Z tetradecenyl CoA + H+ + NADH  (cytosol)
   Genes: contig_1_1591

119. Acetyl CoA C acyltransferase  cis dodedec 3 enoyl CoA  C121d3
   3 oxo 5Z tetradecenyl CoA + CoA → Acetyl-CoA + Cis dodedec 3 enoyl CoAdodedecenoyl CoA n C121d3CoA  (cytosol)
   Genes: contig_1_1596

120. Dodecenyl coa cis trans isomerization  cis dodec 3 enoyl CoA
   Cis dodedec 3 enoyl CoAdodedecenoyl CoA n C121d3CoA → Trans-Dodec-2-enoyl-CoA  (cytosol)

121. 3 hydroxyacyl CoA dehydrogenase  3 oxo  6Z  octadecenyl CoA
   S 3 hydroxy 6Z octadecenyl CoA + NAD+ → 3 oxo 6Z octadecenyl CoA + H+ + NADH  (cytosol)
   Genes: contig_1_1591

122. Acetyl CoA C acyltransferase  cis hexadec 4 enoyl CoA
   3 oxo 6Z octadecenyl CoA + CoA → Acetyl-CoA + Cis hexadec 4 enoyl CoA  (cytosol)
   Genes: contig_1_1596

123. 3 hydroxyacyl CoA dehydrogenase  3 oxo  4Z  hexadecenyl CoA
   S 3 hydroxy 4Z hexadecenyl CoA + NAD+ → 3 oxo 4Z hexadecenyl CoA + H+ + NADH  (cytosol)
   Genes: contig_1_1591

124. Acetyl CoA C acyltransferase  cis tetradec 2 enoyl CoA
   3 oxo 4Z hexadecenyl CoA + CoA → Acetyl-CoA + Cis tetradec 2 enoyl CoATetradecenoyl CoA n C141 2Z CoA  (cytosol)
   Genes: contig_1_1596

125. Cis trans enoyl CoA isomerase  cis tetradec 2 enoyl CoA
   Cis tetradec 2 enoyl CoATetradecenoyl CoA n C141 2Z CoA ⇌ Trans-Tetradec-2-enoyl-CoA  (cytosol)

126. 3 hydroxyacyl CoA dehydrogenase  3 oxo  9Z 12Z  octadec dienyl CoA
   S 3 hydroxy 9Z 12Z octadecedienyl CoA + NAD+ → 3 oxo 9Z 12Z octadec dienyl CoA + H+ + NADH  (cytosol)
   Genes: contig_1_1591

127. Acetyl CoA C acyltransferase  cis cis hexadec 7 10 dienoyl CoA
   3 oxo 9Z 12Z octadec dienyl CoA + CoA → Acetyl-CoA + Cis cis hexadec 7 10 dienoyl CoA  (cytosol)
   Genes: contig_1_1596

128. 3 hydroxyacyl CoA dehydrogenase  3 oxo  7Z 10Z  hexadec dienyl CoA
   3-hydroxy-(7Z,10Z)-hexadecadienoyl-CoA + NAD+ → 3-oxo-(7Z,10Z)-hexadecadienoyl-CoA + H+ + NADH  (cytosol)
   Genes: contig_1_1591

129. Acetyl CoA C acyltransferase  cis cis tetradec 5 8 dienoyl CoA
   3-oxo-(7Z,10Z)-hexadecadienoyl-CoA + CoA → Acetyl-CoA + Cis cis tetradec 5 8 dienoyl CoA  (cytosol)
   Genes: contig_1_1596

130. 3 hydroxyacyl CoA dehydrogenase  3 oxo  5Z 8Z  tetradec dienyl CoA
   S 3 hydroxy 5Z 8Z tetradecedienyl CoA + NAD+ → 3 oxo 5Z 8Z tetradec dienyl CoA + H+ + NADH  (cytosol)
   Genes: contig_1_1591

131. Acetyl CoA C acyltransferase  cis cis dodedec 3 6 dienoyl CoA
   3 oxo 5Z 8Z tetradec dienyl CoA + CoA → Acetyl-CoA + Cis cis dodedec 3 6 dienoyl CoA  (cytosol)
   Genes: contig_1_1596

132. Cis trans isomerization  cis trans isomerization  3Z 6Z dodec dienoyl CoA
   Cis cis dodedec 3 6 dienoyl CoA → Trans cis dodedec 2 6 dienoyl CoA  (cytosol)

133. 3 hydroxyacyl CoA dehydrogenase  3 oxo  6Z  dodedecenyl CoA
   S 3 hydroxy 6Z dodedecenyl CoA + NAD+ → 3 oxo 6Z dodedecenyl CoA + H+ + NADH  (cytosol)
   Genes: contig_1_1591

134. Acetyl CoA C acyltransferase  4 cis decenoyl CoA
   3 oxo 6Z dodedecenyl CoA + CoA → Acetyl-CoA + 4 cis decenoyl CoA  (cytosol)
   Genes: contig_1_1596

135. 3 hydroxyacyl CoA dehydrogenase  3 oxo  4Z  decenyl CoA
   3 Hydroxy 4Z decenoyl CoA + NAD+ → 3 oxo 4Z decenoyl CoA + H+ + NADH  (cytosol)
   Genes: contig_1_1591